# Biotin metabolism - Remersonia thermophila
KEGG pathway rthe00780
Organism: Remersonia thermophila (Eukaryotes > Fungi > Ascomycetes > Sordariomycetes)
Genes are placed on KEGG's reference pathway by orthology. The organism may not use every step.
Class: Metabolism > Metabolism of cofactors and vitamins

Biotin (vitamin H or vitamin B7) is the essential cofactor of biotin-dependent carboxylases, such as pyruvate carboxylase and acetyl-CoA carboxylase. Mammals cannot synthesize biotin, while in bacteria, fungi, and plants it is synthesized from pimelate thioester through different pathways. In E. coli and many organisms, pimelate thioester is derived from malonyl-ACP. The pathway starts with the methylation to malonyl-ACP methyl ester, followed by the fatty acid chain elongation cycle to form pimeloyl-ACP methyl ester, which is then demethylated to form pimeloyl-ACP. Pimeloyl-ACP is converted to biotin through the final four steps in the biotin bicyclic ring assembly, which are conserved among biotin-producing organisms. In B. subtilis, biotin is derived from pimeloyl-ACP formed by oxidative cleavage of long-chain acyl-ACPs. Some bacteria synthesize biotin from pimeloyl-CoA derived from pimelate. Biotin is covalently attached to biotin-dependent carboxylase by biotin protein ligase, also known as holocarboxylase synthase in mammals, to form an active holocarboxylase. After degradation of the biotinylated carboxylase into biocytin, it is further degraded by biotinidase to release free biotin, which is recycled in holocarboxylase synthesis. Biotin is catabolized by beta-oxidation of the valeric acid side chain or oxidation of sulfur in the heterocyclic ring.

Reactions:
  Malonyl-[acp] methyl ester => 3-Ketoglutaryl-[acp] methyl ester. Malonyl-[acp] methyl ester + Malonyl-[acyl-carrier protein] <=> 3-Ketoglutaryl-[acp] methyl ester + CO2 + Acyl-carrier protein (R10115, EC 2.3.1.179). Catalysed by 3-oxoacyl-[acyl-carrier-protein] synthase II: VTJ83DRAFT_1143 (98121914).
  3-Ketoglutaryl-[acp] methyl ester => 3-Hydroxyglutaryl-[acp] methyl ester. 3-Ketoglutaryl-[acp] methyl ester + NADPH + H+ <=> 3-Hydroxyglutaryl-[acp] methyl ester + NADP+ (R10116, EC 1.1.1.100). Catalysed by 3-oxoacyl-[acyl-carrier protein] reductase: VTJ83DRAFT_4696 (98125857), VTJ83DRAFT_6042 (98127354).
  Glutaryl-[acp] methyl ester => 3-Ketopimeloyl-[acp] methyl ester. Glutaryl-[acp] methyl ester + Malonyl-[acyl-carrier protein] <=> 3-Ketopimeloyl-[acp] methyl ester + CO2 + Acyl-carrier protein (R10119, EC 2.3.1.179). Catalysed by 3-oxoacyl-[acyl-carrier-protein] synthase II: VTJ83DRAFT_1143.
  3-Ketopimeloyl-[acp] methyl ester => 3-Hydroxypimeloyl-[acp] methyl ester. 3-Ketopimeloyl-[acp] methyl ester + NADPH + H+ <=> 3-Hydroxypimeloyl-[acp] methyl ester + NADP+ (R10120, EC 1.1.1.100). Catalysed by 3-oxoacyl-[acyl-carrier protein] reductase: VTJ83DRAFT_4696, VTJ83DRAFT_6042.
  Dethiobiotin => Biotin. Dethiobiotin + Sulfur donor + 2 S-Adenosyl-L-methionine + 2 e- + 2 H+ <=> Biotin + 2 L-Methionine + 2 5'-Deoxyadenosine (R01078, EC 2.8.1.6). Catalysed by biotin synthase: VTJ83DRAFT_6138 (98127460).
  Biotin => Biotinyl-5'-AMP. ATP + Biotin <=> Diphosphate + Biotinyl-5'-AMP (R01074, EC 6.3.4.10, 6.3.4.11, 6.3.4.15, 6.3.4.9). Catalysed by biotin---protein ligase: VTJ83DRAFT_5372 (98126609).
  Biotinyl-5'-AMP => Holo-[carboxylase]. Biotinyl-5'-AMP + Apo-[carboxylase] <=> AMP + Holo-[carboxylase] (R05145, EC 6.3.4.10, 6.3.4.11, 6.3.4.15, 6.3.4.9). Catalysed by biotin---protein ligase: VTJ83DRAFT_5372.
